DUMP biosynthesis in Bifidobacterium moraviense

Class: Pyrimidine metabolism. Proteins placed by automatic annotation (unreviewed entries).

Sub-pathway: dUMP from dCTP
Step 1 of 1: dCTP deaminase (dUMP-forming) (EC 3.5.4.30). Genes: dcd (G1C96_1446, A0A7Y0F2L4)
  dCTP + 2 H2O = dUMP + NH4(+) + diphosphate [RHEA:19205]

Sub-pathway: dUMP from dCTP (dUTP route)
Step 2 of 2: dUTP diphosphatase (EC 3.6.1.23). Genes: dut (G1C96_0936, A0A7Y0F1K8)
  dUTP + H2O = dUMP + diphosphate + H(+) [RHEA:10248]
